MapMan bin: 24 > 2 > 2 > 8
Species: Solanum tuberosum
Database: MapMan bin assignment (Mercator4 v7, UniTato)
Identifier: 24.2.2.8
Parent bin: Solute transport > carrier-mediated transport > MFS-type transporter superfamily

Genes assigned to this bin (9):
Soltu.DM.11G023220, Soltu.DM.06G006480, Soltu.DM.05G009500, Soltu.DM.06G030370, Soltu.DM.11G023250, Soltu.DM.06G030380, Soltu.DM.02G010460, Soltu.DM.10G024260, Soltu.DM.11G023240
